# O-Antigen nucleotide sugar biosynthesis - Dehalogenimonas formicexedens
KEGG pathway dfo00541
Organism: Dehalogenimonas formicexedens (Prokaryotes > Bacteria > Chloroflexota > Dehalogenimonas)
Derived from the reference map by orthology, which does not show that the pathway is active here.
Class: Metabolism > Glycan biosynthesis and metabolism

The O-antigen is a repetitive glycan polymer with a repeat unit of two to six sugar residues, and comprises the outermost and immunogenic domain of the lipopolysaccharide (map00540). Most of the sugar residues are derived from nucleotide sugars and the genes for their biosynthesis seem to be well conserved among Gram-negative bacterial species. They include UDP-sugars synthesized from Glc-1P via UDP-Glc or from GlcNAc-1P via UDP-GlcNAc, GDP-sugars synthesized from Fru-6P via GDP-Man, and dTDP-sugars and CDP-sugars synthesized from Glc-1P via dTDP-Glc and CDP-Glc, respectively. CMP-sugars are also synthesized from UDP-GlcNAc. The O-antigen nucleotide sugar biosynthesis genes often form gene clusters with glycosyltransferase genes and other processing genes such as for translocation and polymerization.

Reactions:
  D-Glucose 1-phosphate => dTDP-glucose. dTTP + D-Glucose 1-phosphate <=> Diphosphate + dTDP-glucose (R02328, EC 2.7.7.24). Catalysed by glucose-1-phosphate thymidylyltransferase: Dform_01816; UDP-N-acetylglucosamine diphosphorylase / glucose-1-phosphate thymidylyltransferase / UDP-N-acetylgalactosamine diphosphorylase / glucosamine-1-phosphate N-acetyltransferase / galactosamine-1-phosphate N-acetyltransferase: Dform_01180, Dform_01834.
  UDP-2,3-diacetamido-2,3-dideoxy-alpha-D-glucuronate <=> UDP-2,3-diacetamido-2,3-dideoxy-alpha-D-mannuronate (R09600, EC 5.1.3.23). Catalysed by UDP-GlcNAc3NAcA epimerase: wecB (Dform_01826).
  D-Mannose 1-phosphate <=> GDP-mannose. GTP + D-Mannose 1-phosphate <=> Diphosphate + GDP-mannose (R00885, EC 2.7.7.13). Catalysed by mannose-1-phosphate guanylyltransferase: Dform_01191.
  D-Glucose 1-phosphate <=> UDP-glucose. UTP + D-Glucose 1-phosphate <=> Diphosphate + UDP-glucose (R00289, EC 2.7.7.9). Catalysed by UTP--glucose-1-phosphate uridylyltransferase: galU|galF (Dform_00505).
  N-Acetyl-alpha-D-glucosamine 1-phosphate => UDP-N-acetyl-alpha-D-glucosamine. UTP + N-Acetyl-alpha-D-glucosamine 1-phosphate <=> Diphosphate + UDP-N-acetyl-alpha-D-glucosamine (R00416, EC 2.7.7.23). Catalysed by bifunctional UDP-N-acetylglucosamine pyrophosphorylase / glucosamine-1-phosphate N-acetyltransferase: Dform_01180, Dform_01834.

Compounds on the reference map, across all species:
UDP-glucose; UDP-N-acetyl-alpha-D-glucosamine; UDP-alpha-D-galactose; D-Fructose 6-phosphate; GDP-mannose; D-Glucose 1-phosphate; CMP-N-acetylneuraminate; UDP-glucuronate; UDP-N-acetyl-D-galactosamine; N-Acetylneuraminate; D-Mannose 6-phosphate; GDP-L-fucose; CDP-glucose; UDP-D-galacturonate; D-Mannose 1-phosphate; N-Acetyl-D-mannosamine; dTDP-4-dehydro-beta-L-rhamnose; dTDP-glucose; UDP-N-acetyl-D-mannosamine; CDP-4-dehydro-6-deoxy-D-glucose; GDP-4-dehydro-6-deoxy-D-mannose; CDP-abequose; UDP-L-iduronate; GDP-6-deoxy-D-talose; GDP-6-deoxy-D-mannose; dTDP-6-deoxy-beta-L-talose; dTDP-L-rhamnose; CDP-3,6-dideoxy-D-glucose; CDP-3,6-dideoxy-D-mannose; UDP-alpha-D-galactofuranose; dTDP-4-amino-4,6-dideoxy-D-glucose; CDP-4-dehydro-3,6-dideoxy-D-glucose; dTDP-4-amino-4,6-dideoxy-D-galactose; N-Acetyl-alpha-D-glucosamine 1-phosphate; UDP-N-acetyl-2-amino-2-deoxy-D-glucuronate; UDP-2-acetamido-4-dehydro-2,6-dideoxyglucose; UDP-2-acetamido-4-amino-2,4,6-trideoxy-alpha-D-glucose; dTDP-4-acetamido-4,6-dideoxy-D-glucose; UDP-N-acetyl-D-mannosaminouronate; dTDP-D-fucose; dTDP-4-oxo-6-deoxy-D-glucose; dTDP-3-oxo-6-deoxy-D-glucose; dTDP-3-amino-3,6-dideoxy-D-glucose; UDP-N-acetyl-D-galactosaminuronic acid; CDP-4-dehydro-3,6-dideoxy-D-glucose epimer; CDP-ascarylose; UDP-2,3-diacetamido-2,3-dideoxy-alpha-D-glucuronate; UDP-2,3-diacetamido-2,3-dideoxy-alpha-D-mannuronate; UDP-2-acetamido-2,6-dideoxy-beta-L-arabino-hexos-4-ulose; dTDP-3-amino-3,6-dideoxy-alpha-D-galactopyranose; dTDP-3-dehydro-6-deoxy-alpha-D-galactopyranose; UDP-4-amino-4,6-dideoxy-N-acetyl-beta-L-altrosamine; UDP-2,4-bis(acetamido)-2,4,6-trideoxy-beta-L-altropyranose; 2,4-Bis(acetamido)-2,4,6-trideoxy-beta-L-altropyranose; Pseudaminic acid; CMP-pseudaminic acid; dTDP-3-acetamido-3,6-dideoxy-alpha-D-galactopyranose; UDP-2-acetamido-3-amino-2,3-dideoxy-alpha-D-glucuronate; UDP-2-acetamido-2-deoxy-alpha-D-ribo-hex-3-uluronate; dTDP-4-acetamido-4,6-dideoxy-alpha-D-galactose; GDP-4-dehydro-3,6-dideoxy-alpha-D-mannose; GDP-beta-L-colitose; GDP-4-amino-4,6-dideoxy-alpha-D-mannose; GDP-4-acetamido-4,6-dideoxy-alpha-D-mannose; dTDP-alpha-D-fucofuranose; UDP-2-acetamido-2,6-dideoxy-beta-L-talose; UDP-2-acetamido-2,6-dideoxy-beta-L-lyxo-4-hexulose; UDP-N-acetyl-beta-L-fucosamine; UDP-2-acetamido-2-deoxy-alpha-D-galacturonamide; UDP-2,3-dideoxy-2-acetamido-3-acetamidino-alpha-D-mannuronic acid; UDP-2-acetamido-4-(D-alanylamino)-2,4,6-trideoxy-alpha-D-glucopyranose; UDP-2-acetamido-4-(D-alanylamino)-2,4,6-trideoxy-alpha-D-mannopyranose; 2-Acetamido-4-(D-alanylamino)-2,4,6-trideoxy-D-mannopyranose; 5-N-Acetyl-7-N-(D-alanyl)-legionaminic acid; CMP-5-N-acetyl-7-N-(D-alanyl)-legionaminic acid; UDP-2,4-diacetamido-2,4,6-trideoxy-beta-L-idose; UDP-2,4-diacetamido-2,4,6-trideoxy-beta-L-gulose; 2,4-Diacetamido-2,4,6-trideoxy-beta-L-gulose; 5,7-Diacetamido-3,5,7,9-tetradeoxy-L-glycero-D-galacto-non-2-ulosonic acid; CMP-5,7-diacetamido-3,5,7,9-tetradeoxy-L-glycero-D-galacto-non-2-ulosonic acid; dTDP-3-acetamido-3,6-dideoxy-alpha-D-glucose; UDP-2-acetamido-2,6-dideoxy-beta-L-mannose; UDP-2-acetamido-2,6-dideoxy-beta-L-glucose; UDP-2-acetamido-2,6-dideoxy-alpha-D-galactose; UDP-2-acetamido-2,6-dideoxy-alpha-D-glucose; UDP-2,6-dideoxy-2-acetamidino-beta-L-galactose; UDP-4-amino-4,6-dideoxy-N-acetyl-beta-L-idosamine; GDP-N-formyl-alpha-D-perosamine; UDP-2-acetamido-4-amino-2,4,6-trideoxy-D-galactose; UDP-2-acetamido-2-deoxy-L-altruronic acid

Related pathways:
  Amino sugar and nucleotide sugar metabolism
